Taurine and hypotaurine metabolism - Kazachstania africana
KEGG pathway kaf00430
Organism: Kazachstania africana (Eukaryotes > Fungi > Ascomycetes > Saccharomycetes)
Derived from the reference map by orthology, which does not show that the pathway is active here.
Class: Metabolism > Metabolism of other amino acids

## Reactions
  L-Cysteate => Taurine. L-Cysteate <=> Taurine + CO2 (R01682, EC 4.1.1.15). Catalysed by glutamate decarboxylase: KAFR0B03640 (KAFR_0B03640).
  L-Glutamate => 2-Oxoglutarate. L-Glutamate + NAD+ + H2O <=> 2-Oxoglutarate + Ammonia + NADH + H+ (R00243, EC 1.4.1.2). Catalysed by glutamate dehydrogenase: KAFR0F00370 (KAFR_0F00370).
  Taurine => 5-L-Glutamyl-taurine. (5-L-Glutamyl)-peptide + Taurine <=> Peptide + 5-L-Glutamyl-taurine (R01687, EC 2.3.2.2). Catalysed by gamma-glutamyltranspeptidase / glutathione hydrolase: KAFR0A04780 (KAFR_0A04780).
  3-Sulfino-L-alanine => Hypotaurine. 3-Sulfino-L-alanine <=> Hypotaurine + CO2 (R02466, EC 4.1.1.15). Catalysed by glutamate decarboxylase: KAFR0B03640.
